Pyridoxal 5'-phosphate salvage in Oceaniovalibus guishaninsula JLT2003

Class: Cofactor metabolism. Proteins placed by automatic annotation (unreviewed entries).

Sub-pathway: pyridoxal 5'-phosphate from pyridoxine 5'-phosphate
Step 1 of 1: pyridoxal 5'-phosphate synthase (EC 1.4.3.5). Genes: pdxH (OCGS_1692, K2GNH9)
  pyridoxine 5'-phosphate + O2 = pyridoxal 5'-phosphate + H2O2 [RHEA:15149]
  pyridoxamine 5'-phosphate + O2 + H2O = pyridoxal 5'-phosphate + H2O2 + NH4(+) [RHEA:15817]
